A KEGG organism pathway
Organism: Anaeromyxobacter paludicola (Prokaryotes > Bacteria > Myxococcota > Anaeromyxobacter)
Projected from a reference pathway through KEGG orthologs, so not all of it need apply to this organism.

[Interactions and regulation (reference wiring, genes placed by orthology)]
  iscS/AMPC_14810 [iscS] activates AMPC_24820 [tusA].
  AMPC_38540 [moaD]/AMPC_14150 [moaX] binds AMPC_10000 [moeZR].
  AMPC_38540 [moaD]/AMPC_14150 [moaX] activates AMPC_14150 [moaX].
  iscS/AMPC_14810 [iscS] activates AMPC_10000 [moeZR].

[Genes]
  AMPC_14810: cysteine desulfurase NifS [K04487; EC 2.8.1.7]
  iscS (AMPC_21730): cysteine desulfurase IscS [K04487; EC 2.8.1.7]
  AMPC_24820: response regulator SirA [K04085; EC 2.8.1.-]
  AMPC_24810: hypothetical protein [K00566; EC 2.8.1.13]
  mnmA (AMPC_09820): tRNA-specific 2-thiouridylase MnmA [K00566; EC 2.8.1.13]
  moaA_1 (AMPC_16230): GTP 3',8-cyclase [K03639; EC 4.1.99.22]
  moaA_2 (AMPC_31810): GTP 3',8-cyclase [K03639; EC 4.1.99.22]
  moaA_3 (AMPC_36540): cyclic pyranopterin monophosphate synthase [K03639; EC 4.1.99.22]
  AMPC_38540: molybdopterin synthase sulfur carrier subunit [K03636]
  AMPC_14150: molybdenum cofactor biosynthesis protein D/E [K21142; EC 2.8.1.12]
  AMPC_10000: molybdenum cofactor biosynthesis protein MoeB [K21147; EC 2.7.7.80, 2.7.7.-, 2.8.1.11, 2.8.1.-]
  moaC (AMPC_23220): cyclic pyranopterin monophosphate synthase accessory protein [K03637; EC 4.6.1.17]
  AMPC_01570: molybdenum cofactor biosynthesis protein B [K03638; EC 2.7.7.75]
  AMPC_02130: sulfur carrier protein ThiS [K03154]

This pathway is Sulfur relay system - Anaeromyxobacter paludicola.
KEGG pathway apau04122
Class: Genetic Information Processing > Folding, sorting and degradation
